One subsystem of 570374.3 (emmamglass/ProbioticsAndWomensHealth), a genome-scale metabolic model of Corynebacterium sanguinis: 14 reactions and 14 genes.
The model file names no subsystems; reactions are grouped by the subsystem or pathway that their identifiers have in BiGG, VMH, KEGG or MetaCyc, so a group may be only a fragment of its pathway.
Gene identifiers with a prefix, such as csan:E3227_01625, appear to be sequence matches in KEGG and can belong to other species.

reaction | equation | compartment | EC | gene rule | PMID
CoA:apo-[acyl-carrier-protein] pantetheinephosphotransferase | apo-ACP + CoA ⇌ Adenosine 3-5-bisphosphate + ACP | cytosol | 2.7.8.-, 2.7.8.7 | csan:E3227_01625 or csan:E3227_06715 or csan:E3227_06795 | -
Acetolactate Synthase | 2 Pyruvate + H+ → CO2 + ALCTT | cytosol | 2.2.1.6 | csan:E3227_10205 or csan:E3227_00540 or csan:E3227_10200 | -
2,3-Dihydroxy-3-Methylbutanoate:Nadp+ Oxidoreductase (Isomerizing) | ALCTT + NADPH + H+ ⇌ 2,3-Dihydroxy-isovalerate + NADP | cytosol | 1.1.1.86 | csan:E3227_10195 | -
2,3-Dihydroxy-3-methylbutanoate hydro-lyase | 2,3-Dihydroxy-isovalerate → H2O + 3-Methyl-2-oxobutanoate | cytosol | 4.2.1.9 | csan:E3227_10220 | -
3-CH3-2-OXOBUTANOATE-OH-CH3-XFER-RXN | H2O + 3-Methyl-2-oxobutanoate + 5-10-Methylenetetrahydrofolate ⇌ 2-Dehydropantoate + Tetrahydrofolate | cytosol | 2.1.2.11 | csan:E3227_00845 | -
(R)-Pantoate:NADP+ 2-oxidoreductase | NADP + Pantoate ⇌ NADPH + H+ + 2-Dehydropantoate | cytosol | 1.1.1.169 | csan:E3227_07315 | -
ATP:pantothenate 4'-phosphotransferase | Pantetheine + ATP ⇌ Phosphopantetheine + ADP + H+ | cytosol | 2.7.1.33, 2.7.1.34 | csan:E3227_11385 | -
Pantetheine-Phosphate Adenylyltransferase | Phosphopantetheine + ATP → Dephospho-CoA + PPi | cytosol | 2.7.7.3 | csan:E3227_09890 | -
Dephospho-Coa Kinase | ATP + Dephospho-CoA → ADP + CoA + H+ | cytosol | 2.7.1.24 | csan:E3227_09810 | -
ATP:pantothenate 4'-phosphotransferase | N-Pantothenoylcysteine + ATP ⇌ ADP + H+ + (R)-4'-Phosphopantothenoyl-L-cysteine | cytosol | 2.7.1.33 | csan:E3227_11385 | -
N-[(R)-4'-Phosphopantothenoyl]-L-cysteine carboxy-lyase | (R)-4'-Phosphopantothenoyl-L-cysteine + H+ → CO2 + Phosphopantetheine | cytosol | 4.1.1.36 | csan:E3227_08975 | -
ATP:pantothenate 4-phosphotransferase | H2O [cytosol] + ATP [cytosol] + PAN [extracellular] → ADP [cytosol] + Phosphate [cytosol] + H+ [cytosol] + PAN [cytosol] | several | - | - | -
ATP:pantothenate 4'-phosphotransferase | ATP + PAN ⇌ ADP + H+ + 4-phosphopantothenate | cytosol | 2.7.1.33 | csan:E3227_11385 | -
(R)-4'-Phosphopantothenate:L-Cysteine Ligase | 4-phosphopantothenate + CTP + L-Cysteine → PPi + CMP + 2 H+ + (R)-4'-Phosphopantothenoyl-L-cysteine | cytosol | 6.3.2.5 | csan:E3227_08975 | -

Subsystem: Pantothenate and CoA biosynthesis